ABC transporters - Hymenobacter qilianensis
KEGG pathway hqi02010
Organism: Hymenobacter qilianensis (Prokaryotes > Bacteria > Bacteroidota > Hymenobacter)
The steps and any description are KEGG's general ones. This genome's genes are matched to them by orthology.
Class: Environmental Information Processing > Membrane transport

Interactions and regulation (reference wiring, genes placed by orthology)
  Orthophosphate is linked to pstC (relation type not given).
  Lipopolysaccharide is linked to the complex of H9L05_02445 [wzt]/H9L05_07615 [wzt] + H9L05_02450 [wzm]/H9L05_07620 [wzm] (relation type not given).
  Lipoprotein is linked to H9L05_06690 [lolC_E_F]/H9L05_13810 [lolC_E_F]/H9L05_16110 [lolC_E_F] (relation type not given).
  Lipopolysaccharide is linked to the complex of lptB + H9L05_02735 [lptG] (relation type not given).
  Heme is linked to the complex of H9L05_04265 [ccmB] + ccsA (relation type not given).
  Betaine/Choline/L-Proline is linked to H9L05_18435 [opuA] (relation type not given).
  Phospholipid is linked to the complex of H9L05_15615 [mlaF]/H9L05_20050 [mlaF] + H9L05_15605 [mlaE]/H9L05_20045 [mlaE] + H9L05_11620 [mlaD]/H9L05_15620 [mlaD] (relation type not given).

Genes
  H9L05_18435: ATP-binding cassette domain-containing protein [K05847; EC 7.6.2.9]
  H9L05_11620: MCE family protein [K02067]
  H9L05_15620: MCE family protein [K02067]
  H9L05_15605: ABC transporter permease [K02066]
  H9L05_20045: ABC transporter permease [K02066]
  H9L05_15615: ATP-binding cassette domain-containing protein [K02065]
  H9L05_20050: ATP-binding cassette domain-containing protein [K02065]
  pstC (H9L05_16285): phosphate ABC transporter permease subunit PstC [K02037]
  H9L05_02450: ABC transporter permease [K09690]
  H9L05_07620: ABC transporter permease [K09690]
  H9L05_02445: ATP-binding cassette domain-containing protein [K09691; EC 7.5.2.14]
  H9L05_07615: ABC transporter ATP-binding protein [K09691; EC 7.5.2.14]
  H9L05_06690: ABC transporter permease [K09808]
  H9L05_13810: ABC transporter permease [K09808]
  H9L05_16110: ABC transporter permease [K09808]
  ccsA (H9L05_04260): cytochrome c biogenesis protein CcsA [K02195]
  H9L05_04265: heme exporter protein CcmB [K02194]
  H9L05_02735: LptF/LptG family permease [K11720]
  lptB (H9L05_07245): LPS export ABC transporter ATP-binding protein [K06861; EC 7.5.2.5]
  H9L05_12360: ABC transporter permease [K09811]
  H9L05_19930: ATP-binding cassette domain-containing protein [K09812]
  H9L05_07460: ABC transporter ATP-binding protein [K18889]
  H9L05_07430: ABC transporter ATP-binding protein [K18890]
